Vesicle trafficking > retrograde trafficking > Retromer-mediated protein recycling > SNX regulatory complex > component SNX2
Lotus japonicus, MapMan bin assignment (MapMan store resource 543)

Identifier: 22.2.4.2.2
Parent bin: Vesicle trafficking > retrograde trafficking > Retromer-mediated protein recycling > SNX regulatory complex

Genes assigned to this bin (2):
- lotjagi1g1v0073300
- lotjagi1g1v0114300
